Organism: Gossypium hirsutum
Source: MapMan bin assignment (PLAZA 5.0)

Genes assigned to this bin (6):
Gohir.A08G037300, Gohir.A11G104500, Gohir.A11G275600, Gohir.D08G047600, Gohir.D11G109300, Gohir.D11G286000

MapMan bin: Amino acid metabolism > degradation > cysteine > cysteine desulfhydrase
Identifier: 4.2.6.3
Parent bin: Amino acid metabolism > degradation > cysteine
